Trehalose biosynthesis in Actinomyces massiliensis F0489

Class: Glycan biosynthesis. Proteins placed by automatic annotation (unreviewed entries).

Other members. Genes: treZ (HMPREF1318_0539, J1HNA6)
